Multi-process regulation > Rop-GTPase regulatory system > GTPase interactive protein kinase (RBK/RRK)
Trochodendron aralioides, MapMan bin assignment (PLAZA 5.0)

Identifier: 27.4.7
Parent bin: Multi-process regulation > Rop-GTPase regulatory system

Genes assigned to this bin (7):
TAR362G1331, TAR365G0606, TAR383G1082, TAR505G0001, TAR625G0664, TAR626G1634, TAR628G1011
